Heme O biosynthesis in Paenibacillus lutimineralis

Class: Porphyrin-containing compound metabolism. Proteins placed by automatic annotation (unreviewed entries).

Sub-pathway: heme O from protoheme
Step 1 of 1: heme o synthase (EC 2.5.1.141). Genes: ctaB (EI981_15505, A0A3Q9IC11), ctaB (EI981_23930, A0A3Q9IFW6)
  heme b + (2E,6E)-farnesyl diphosphate + H2O = Fe(II)-heme o + diphosphate [RHEA:28070]
